Organism: Zea mays P39
Source: MaizeGDB_E2P2_P39 E2P2 pathway table (computationally predicted pathway/genome database)

Reaction steps:
1. thiosulfate + hydrogen cyanide => 2 H+ + sulfite + thiocyanate (EC 2.8.1.1; location: periplasm (sensu Gram-negative Bacteria), cytosol)
   enzyme: thiosulfate sulfurtransferase, encoded by Zm00040ab033520, Zm00040ab221660, Zm00040ab222140, Zm00040ab224340, Zm00040ab243270, Zm00040ab249930, Zm00040ab447610

Genes (7): Zm00040ab033520, Zm00040ab221660, Zm00040ab222140, Zm00040ab224340, Zm00040ab243270, Zm00040ab249930, Zm00040ab447610

Pathway name: thiosulfate disproportionation IV (rhodanese)

Identifier: PWY-5350
Pathway class: Thiosulfate Disproportionation
Evidence in the reference record: experimental

Summary (from the reference record of this pathway):
Cyanide may be produced in plants during a number of biochemical processes including cyanogenic glucoside degradation and ethylene biosynthesis I (plants) (rev in ). Cyanide is quite toxic and plants need mechanisms to protect themselves from this compound. β-cyanoalanine synthases appear to play a primary role in cyanide detoxification in plants (shown in the cyanide degradation pathway), however, other mechansims, such as the thiosulfanate disproportionation depicted in this pathway, may also be part of the cyanide detoxification process. Although the majority of cyanide may be actively metabolised by plants, cyanide may also contribute to the regulation of several plant processes such as ethylene biosynthesis, nitrate assimiliation, and seed germination. Arabidopsis plants have been shown to have thiosulfate sulfurtransferase activity that increases during the 5th and 6th week of the plant growth period [PMID 17408957]. Several sulfurtransferase enzymes have been shown to accept thiosulfate as a substrate in vitro, including ST1 (3-mercaptopyruvate sulfurtransferase), ST2 (3-mercaptopyruvate sulfurtransferase), and ST16 (sulfurtransferase), however, based on their low activity with this substrate, these are not good candidates for participating in this pathway in vivo [PMID 12482606, 10951223]. However, STR18 shows a high degree of activity in vitro [PMID 12482606] and its expression levels are only detectable in 5 and 6 week-old plants, closely matching the rise in thiosulfate sulfurtransferase activity observed in mature plants [PMID 17408957].
